A KEGG organism pathway
Organism: Swingsia samuiensis (Prokaryotes > Bacteria > Alphaproteobacteria > Swingsia)
Derived from the reference map by orthology, which does not show that the pathway is active here.

[Reaction sequence 1]
(1) Pantothenate => D-4'-Phosphopantothenate. ATP + Pantothenate <=> ADP + D-4'-Phosphopantothenate (R03018, EC 2.7.1.33). Catalysed by type III pantothenate kinase: E3D00_00415.
(2) D-4'-Phosphopantothenate => (R)-4'-Phosphopantothenoyl-L-cysteine. CTP + D-4'-Phosphopantothenate + L-Cysteine <=> CMP + Diphosphate + (R)-4'-Phosphopantothenoyl-L-cysteine (R04231, EC 6.3.2.5). Catalysed by phosphopantothenoylcysteine decarboxylase / phosphopantothenate---cysteine ligase: coaBC (E3D00_10290).
(3) (R)-4'-Phosphopantothenoyl-L-cysteine => Pantetheine 4'-phosphate. (R)-4'-Phosphopantothenoyl-L-cysteine <=> Pantetheine 4'-phosphate + CO2 (R03269, EC 4.1.1.36). Catalysed by phosphopantothenoylcysteine decarboxylase / phosphopantothenate---cysteine ligase: coaBC.
(4) Pantetheine 4'-phosphate <=> Dephospho-CoA. ATP + Pantetheine 4'-phosphate <=> Diphosphate + Dephospho-CoA (R03035, EC 2.7.7.3). Catalysed by pantetheine-phosphate adenylyltransferase: coaD (E3D00_04995).
(5) Dephospho-CoA => CoA. ATP + Dephospho-CoA <=> ADP + CoA (R00130, EC 2.7.1.24). Catalysed by dephospho-CoA kinase: E3D00_08725.

[Reaction sequence 2 (genes listed for only part of it)]
(1) L-Valine <=> 3-Methyl-2-oxobutanoic acid. L-Valine + 2-Oxoglutarate <=> 3-Methyl-2-oxobutanoic acid + L-Glutamate (R01214, EC 2.6.1.42). Catalysed by branched-chain amino acid aminotransferase: E3D00_06990, E3D00_05060.
(2) 3-Methyl-2-oxobutanoic acid => 2-Dehydropantoate. 5,10-Methylenetetrahydrofolate + 3-Methyl-2-oxobutanoic acid + H2O <=> Tetrahydrofolate + 2-Dehydropantoate (R01226, EC 2.1.2.11). Catalysed by 3-methyl-2-oxobutanoate hydroxymethyltransferase: panB (E3D00_06900).
(3) 2-Dehydropantoate <=> (R)-Pantoate. Reaction R02472. No gene is listed for this step.
(4) New starting compound: L-Aspartate => beta-Alanine. Reaction R00489. No gene is listed for this step.
(5) (R)-Pantoate + beta-Alanine => Pantothenate. ATP + (R)-Pantoate + beta-Alanine <=> AMP + Diphosphate + Pantothenate (R02473, EC 6.3.2.1). Catalysed by pantoate--beta-alanine ligase: E3D00_06895.

[Further reactions]
* Pantetheine 4'-phosphate <=> Dephospho-CoA. Dephospho-CoA + H2O <=> Pantetheine 4'-phosphate + AMP (R03036, EC 3.6.1.9). Catalysed by nucleoside triphosphate diphosphatase: mazG (E3D00_06265).
* CoA + Apo-[acyl-carrier protein] => Acyl-carrier protein + Adenosine 3',5'-bisphosphate. CoA + Apo-[acyl-carrier protein] <=> Adenosine 3',5'-bisphosphate + Acyl-carrier protein (R01625, EC 2.7.8.7). Catalysed by holo-[acyl-carrier protein] synthase: E3D00_08040.
* Pyruvate => (S)-2-Acetolactate. (S)-2-Acetolactate + CO2 <=> 2 Pyruvate (R00226, EC 2.2.1.6). Catalysed by acetolactate synthase I/II/III large subunit: ilvB (E3D00_04610), E3D00_02625; acetolactate synthase I/III small subunit: ilvN (E3D00_04615).
* (S)-2-Acetolactate => (R)-2,3-Dihydroxy-3-methylbutanoate. (R)-2,3-Dihydroxy-3-methylbutanoate + NADP+ <=> (S)-2-Acetolactate + NADPH + H+ (R04439, EC 1.1.1.86). Catalysed by ketol-acid reductoisomerase: ilvC (E3D00_04620).
* (R)-2,3-Dihydroxy-3-methylbutanoate => 3-Methyl-2-oxobutanoic acid. (R)-2,3-Dihydroxy-3-methylbutanoate <=> 3-Methyl-2-oxobutanoic acid + H2O (R04441, EC 4.2.1.9). Catalysed by dihydroxy-acid dehydratase: ilvD (E3D00_10265).
* Pantetheine => Pantetheine 4'-phosphate. ATP + Pantetheine <=> ADP + Pantetheine 4'-phosphate (R02971, EC 2.7.1.33). Catalysed by type III pantothenate kinase: E3D00_00415.
* N-((R)-Pantothenoyl)-L-cysteine => (R)-4'-Phosphopantothenoyl-L-cysteine. ATP + N-((R)-Pantothenoyl)-L-cysteine <=> ADP + (R)-4'-Phosphopantothenoyl-L-cysteine (R04391, EC 2.7.1.33). Catalysed by type III pantothenate kinase: E3D00_00415.

The pathway described above: Pantothenate and CoA biosynthesis - Swingsia samuiensis
KEGG pathway ssam00770
Class: Metabolism > Metabolism of cofactors and vitamins

[Modules complete in this genome]
* Valine/isoleucine biosynthesis, pyruvate => valine / 2-oxobutanoate => isoleucine (M00019)
* Coenzyme A biosynthesis, pantothenate => CoA (M00120)
